Prephenate biosynthesis in Armillaria solidipes

Class: Metabolic intermediate biosynthesis. Proteins placed by automatic annotation (unreviewed entries).

Sub-pathway: prephenate from chorismate
Step 1 of 1: chorismate mutase (EC 5.4.99.5). Genes: ARMSODRAFT_951163 (A0A2H3C9U5)
  chorismate = prephenate [RHEA:13897]
